superpathway of polyamine biosynthesis II

Organism: Volvox carteri
Source: VcarteriCyc enzyme list, placed on PMN pathways by enzyme name (computationally predicted pathway/genome database)

Identifier: POLYAMINSYN3-PWY
Synonyms: polyamn
Pathway class: Amide, Amidine, Amine, and Polyamine Biosynthesis
Sub-pathways: spermidine biosynthesis I; putrescine biosynthesis III; putrescine biosynthesis II
Evidence in the reference record: computational

Summary (from the reference record of this pathway):
The polyamines (the most common of which are putrescine, spermidine, and spermine) are a group of positively charged organic polycations that are involved in many biological processes, including binding to nucleic acids, stabilizing membranes, and stimulating several enzymes [PMID 3157043, 4873311, 1409623, 2185470]. While it is clear that polyamines are essential for normal cell growth, we still do not fully understand their specific molecular functions in vivo [PMID 3157043]. putrescine and spermidine are found in all life forms, and spermine is found mostly in eukaryotes. In plants, the biosynthesis of polyamines proceeds through N-carbamoylputrescine. The enzyme involved in reaction from N-carbamoylputrescine to putrescine has recently been described [PMID 12435743].

Reaction steps:
[putrescine biosynthesis II]
1. L-arginine + H+ => agmatine + CO2 (EC 4.1.1.19; ARGDECARBOX-RXN; location: periplasm (sensu Gram-negative Bacteria), cytosol)
   enzyme: arginine decarboxylase, biosynthetic, encoded by Vocar.0028s0110
2. H2O + agmatine => ammonium + N-carbamoylputrescine (EC 3.5.3.12; AGMATINE-DEIMINASE-RXN)
   enzyme: agmatine deaminase, encoded by Vocar.0024s0177, Vocar.0001s0504
3. 2 H+ + N-carbamoylputrescine + H2O => putrescine + CO2 + ammonium (EC 3.5.1.53; N-CARBAMOYLPUTRESCINE-AMIDASE-RXN)
   enzyme: N-carbamoylputrescine amidohydrolase, encoded by Vocar.0034s0024
[putrescine biosynthesis III]
4. H2O + L-arginine => urea + L-ornithine (EC 3.5.3.1; ARGINASE-RXN)
   no enzyme is linked to this step in the database
5. L-ornithine + H+ => putrescine + CO2 (EC 4.1.1.17; ORNDECARBOX-RXN)
   enzyme: ornithine decarboxylase, encoded by Vocar.0019s0245, Vocar.0018s0192, Vocar.0018s0251
[spermidine biosynthesis I]
6. S-adenosyl-L-methionine + H+ => S-adenosyl 3-(methylsulfanyl)propylamine + CO2 (EC 4.1.1.50; SAMDECARB-RXN)
   enzyme: S-adenosylmethionine decarboxylase, encoded by Vocar.0047s0008
7. putrescine + S-adenosyl 3-(methylsulfanyl)propylamine => H+ + spermidine + S-methyl-5'-thioadenosine (EC 2.5.1.16; SPERMIDINESYN-RXN)
   enzyme: spermidine synthase, encoded by Vocar.0001s1135, Vocar.0038s0057
8. spermidine + S-adenosyl 3-(methylsulfanyl)propylamine => H+ + spermine + S-methyl-5'-thioadenosine (EC 2.5.1.22; SPERMINE-SYNTHASE-RXN)
   no enzyme is linked to this step in the database

Genes (10): Vocar.0028s0110, Vocar.0024s0177, Vocar.0001s0504, Vocar.0034s0024, Vocar.0019s0245, Vocar.0018s0192, Vocar.0018s0251, Vocar.0047s0008, Vocar.0001s1135, Vocar.0038s0057
